# Protein modification > targeting peptide maturation > endomembrane system > site-2 protease (S2P)

Organism: Manihot esculenta
Source: MapMan bin assignment (MapMan store resource 540)

Genes assigned to this bin (1):
- LOC110606312 (membrane-bound transcription factor site-2 protease homolog)

Identifier: 18.11.1.3
Parent bin: Protein modification > targeting peptide maturation > endomembrane system
